Organism: Secale cereale
Source: MapMan bin assignment (PLAZA 5.0)

Doa10 E3 ligase complex (9):
GWHGASIY004277, GWHGASIY005496, GWHGASIY005515, GWHGASIY005516, GWHGASIY021246, GWHGASIY021289, GWHGASIY036575, GWHGASIY038875, GWHGASIY039905

MapMan bin: Protein homeostasis > ubiquitin-proteasome system > N-degron pathways > Ac/N-degron pathway
Identifier: 19.2.1.1
Parent bin: Protein homeostasis > ubiquitin-proteasome system > N-degron pathways
Child terms with annotated genes: Protein homeostasis > ubiquitin-proteasome system > N-degron pathways > Ac/N-degron pathway > Doa10 E3 ubiquitin ligase complex (9)
